Campylobacter fetus CFF02A725-35A

Carbohydrate-active enzymes of this genome, by CAZy family (locus or protein name [GenBank protein]).
Taxonomy ID: 196
Lineage: cellular organisms; Bacteria; Pseudomonadati; Campylobacterota; Epsilonproteobacteria; Campylobacterales; Campylobacteraceae; Campylobacter
Glycoside Hydrolases (GH) in 5 proteins; GlycosylTransferases (GT) in 29 proteins; Carbohydrate Esterases (CE) in 1 proteins

GH3
  GZ983_003760 [QNH10410.1]
GH23
  GZ983_006065 [QNH09182.1]
  GZ983_000545 [QNH09833.1]
GH73
  GZ983_008920 [QNH10590.1]
GH108
  GZ983_005900 [QNH09151.1]
GT2
  GZ983_004365 [QNH10521.1]
  GZ983_007070 [QNH09356.1]
  GZ983_008115 [QNH09552.1]
  GZ983_007010 [QNH09346.1]
GT4
  GZ983_002465 [QNH10186.1]
  GZ983_002485 [QNH10190.1]
  GZ983_002460 [QNH10185.1]
  GZ983_006985 [QNH09341.1]
  GZ983_008130 [QNH09554.1]
  GZ983_007100 [QNH09362.1]
  GZ983_006990 [QNH09342.1]
  GZ983_006975 (PglA) [QNH09339.1]
  GZ983_008150 [QNH09557.1]
  GZ983_007115 [QNH09365.1]
  GZ983_007090 [QNH09360.1]
  GZ983_006995 [QNH09343.1]
GT9
  GZ983_007095 [QNH09361.1]
  GZ983_007075 (RfaQ) [QNH09357.1]
  GZ983_007060 (WaaC) [QNH09354.1]
  GZ983_007120 (WaaF) [QNH09366.1]
GT19
  GZ983_001635 [QNH10032.1]
GT28
  GZ983_004115 [QNH10474.1]
GT30
  GZ983_005105 (WaaA) [QNH09007.1]
GT51
  GZ983_005050 [QNH08997.1]
GT66
  GZ983_006980 [QNH09340.1]
GT119
  GZ983_006215 [QNH09208.1]
  GZ983_004110 [QNH10473.1]
GTnc
  GZ983_007105 [QNH09363.1]
  GZ983_007985 [QNH09528.1]
CE11
  GZ983_007560 [QNH09445.1]